EMBL GEMs Lactobacillus equigenerosi DSM 18793 JCM 14505: Purine and Pyrimidine Biosynthesis
Organism: Lactobacillus equigenerosi DSM 18793 JCM 14505
15 reactions and 7 genes.
The model file names no subsystems; reactions are grouped by the subsystem or pathway that their identifiers have in BiGG, VMH, KEGG or MetaCyc, so a group may be only a fragment of its pathway.

1. Adenylosuccinate synthase, EC 6.3.4.4
   L-Aspartate + GTP + IMP => N6-(1,2-Dicarboxyethyl)-AMP + GDP + 2 H+ + Phosphate  (cytosol)

2. Adenylsuccinate lyase, EC 4.3.2.2
   N6-(1,2-Dicarboxyethyl)-AMP <=> AMP + Fumarate  (cytosol)
   Genes: WP_054653692.1

3. Adenylosuccinate lyase, EC 4.3.2.2
   (S)-2-[5-Amino-1-(5-phospho-D-ribosyl)imidazole-4-carboxamido]succinate <=> 5-Amino-1-(5-Phospho-D-ribosyl)imidazole-4-carboxamide + Fumarate  (cytosol)
   Genes: WP_054653692.1

4. Phosphoribosylaminoimidazolecarboxamide formyltransferase, EC 2.1.2.3
   10-Formyltetrahydrofolate + 5-Amino-1-(5-Phospho-D-ribosyl)imidazole-4-carboxamide <=> 5-Formamido-1-(5-phospho-D-ribosyl)imidazole-4-carboxamide + 5,6,7,8-Tetrahydrofolate  (cytosol)

5. IMP cyclohydrolase, EC 3.5.4.10
   H2O + IMP <=> 5-Formamido-1-(5-phospho-D-ribosyl)imidazole-4-carboxamide  (cytosol)

6. Aminoimidazole riboside kinase
   ATP + Aminoimidazole-riboside => ADP + 5-amino-1-(5-phospho-D-ribosyl)imidazole + H+  (cytosol)

7. Aspartate carbamoyltransferase, EC 2.1.3.2
   L-Aspartate + Carbamoyl phosphate => N-Carbamoyl-L-aspartate + H+ + Phosphate  (cytosol)

8. Dihydroorotase, EC 3.5.2.3
   (S)-Dihydroorotate + H2O <=> N-Carbamoyl-L-aspartate + H+  (cytosol)
   Genes: WP_054652836.1

9. CTP synthase (glutamine), EC 6.3.4.2
   ATP + L-Glutamine + H2O + UTP => ADP + CTP + L-Glutamate + 2 H+ + Phosphate  (cytosol)
   Genes: WP_054653376.1

10. Dihydoorotic acid dehydrogenase  irreversible, EC 1.3.99.11
   (S)-Dihydroorotate + O2 => Hydrogen peroxide + Orotate  (cytosol)

11. Orotate phosphoribosyltransferase, EC 2.4.2.10
   Orotidine 5'-phosphate + Diphosphate <=> Orotate + 5-Phospho-alpha-D-ribose 1-diphosphate  (cytosol)
   Genes: WP_054652845.1

12. GMP synthase, EC 6.3.5.2
   ATP + L-Glutamine + H2O + Xanthosine 5'-phosphate => AMP + L-Glutamate + GMP + 2 H+ + Diphosphate  (cytosol)
   Genes: WP_054653557.1

13. Guanylate kinase  GMPdATP, EC 2.7.4.8
   DATP + GMP <=> DADP + GDP  (cytosol)
   Genes: WP_054652909.1

14. Orotidine-5'-phosphate decarboxylase, EC 4.1.1.23
   H+ + Orotidine 5'-phosphate => CO2 + UMP  (cytosol)
   Genes: WP_054652843.1

15. Phosphoribosylaminoimidazolesuccinocarboxamide synthase, EC 6.3.2.6
   5-amino-1-(5-phospho-D-ribosyl)imidazole-4-carboxylate + L-Aspartate + ATP => (S)-2-[5-Amino-1-(5-phospho-D-ribosyl)imidazole-4-carboxamido]succinate + ADP + H+ + Phosphate  (cytosol)